MapMan bin: Protein degradation > 26S proteasome
Species: Chondrus crispus
Database: MapMan bin assignment (Mercator4 X4, Ensembl Plants 39)
Identifier: 19.2
Parent bin: Protein degradation
Child terms with annotated genes: Protein degradation > 26S proteasome > 20S core protease (13); Protein degradation > 26S proteasome > regulatory particle (18)

Protein degradation > 26S proteasome > 20S core protease (13):
- CHC_T00009544001 (20S core proteasome subunit beta)
- CHC_T00009185001 (20S core proteasome subunit beta 2)
- CHC_T00009004001 (20S core proteasome subunit alpha 6)
- CHC_T00008941001 (20S core proteasome subunit alpha 3)
- CHC_T00005699001 (hypothetical protein)
- CHC_T00009346001 (20S core proteasome subunit alpha 5)
- CHC_T00008367001 (20S core proteasome subunit beta 6)
- CHC_T00009329001 (20S core proteasome subunit beta 5)
- CHC_T00008406001 (Proteasome subunit beta type)
- CHC_T00009373001 (20S core proteasome subunit alpha 1)
- CHC_T00005811001 (hypothetical protein)
- CHC_T00008987001 (Proteasome subunit alpha type)
- CHC_T00005235001 (hypothetical protein)

Protein degradation > 26S proteasome > regulatory particle (18):
CHC_T00008263001, CHC_T00008527001, CHC_T00008728001, CHC_T00000967001, CHC_T00005557001, CHC_T00002947001, CHC_T00008977001, CHC_T00008803001, CHC_T00003915001, CHC_T00006272001, CHC_T00009175001, CHC_T00005147001, CHC_T00006377001, CHC_T00007173001, CHC_T00009246001, CHC_T00008390001, CHC_T00002539001, CHC_T00009487001
